Organism: Chlamydomonas reinhardtii
Source: MapMan bin assignment (PLAZA 5.0)

Genes assigned to this bin (1):
- CHLRE_12g500500v5 (uncharacterized protein)

MapMan bin: Lipid metabolism > phytosterol biosynthesis > plant sterol pathway > sterol C-24 methyltransferase
Identifier: 5.5.1.1
Parent bin: Lipid metabolism > phytosterol biosynthesis > plant sterol pathway
